Organism: Ruthenibacterium lactatiformans, genome GCF_900683755.1 (Clostridia); 7 of 12 orthologous groups of one pathway present.

- ArgA, N-acetylglutamate synthase (COG1246; EC 2.3.1.1): E4L75_RS02800 (WP_009325337.1, 175 aa), E4L75_RS19530 (WP_134109774.1, 217 aa)
- ArgD, Acetylornithine aminotransferase (COG0160; EC 2.6.1.11): E4L75_RS15655 (WP_050004997.1, 519 aa)
- ArgE, Acetylornithine deacetylase (COG0624; EC 3.5.1.16): E4L75_RS17305 (WP_134109360.1, 465 aa), E4L75_RS18915 (WP_134109694.1, 477 aa), E4L75_RS19230 (WP_134109734.1, 464 aa)
- CarA, Carbamoylphosphate synthase small subunit (COG0505; EC 6.3.5.5): E4L75_RS18705 (WP_009321883.1, 363 aa)
- CarB, Carbamoylphosphate synthase large subunit (COG0458; EC 6.3.5.5): E4L75_RS18700 (WP_134109671.1, 1072 aa)
- ArgG, Argininosuccinate synthase (COG0137; EC 6.3.4.5): E4L75_RS09440 (WP_134108298.1, 413 aa)
- ArgH, Argininosuccinate lyase (COG0165; EC 4.3.2.1): E4L75_RS09415 (WP_134108294.1, 445 aa)
Not found in this genome: ArgJ (COG1364), ArgB (COG0548), ArgC (COG0002), ArgD (COG4992), ArgF (COG0078)

Pathway or system: Arginine biosynthesis.
